# Ascorbate and aldarate metabolism - Rathayibacter tritici
KEGG pathway rtn00053
Organism: Rathayibacter tritici (Prokaryotes > Bacteria > Actinomycetota > Rathayibacter)
Derived from the reference map by orthology, which does not show that the pathway is active here.
Only part of this genome's gene assignments is listed here.
Class: Metabolism > Carbohydrate metabolism

Reactions:
UDP-glucose => UDP-glucuronate. UDP-glucose + H2O + 2 NAD+ <=> UDP-glucuronate + 2 NADH + 2 H+ (R00286, EC 1.1.1.22). Catalysed by UDPglucose 6-dehydrogenase: A6122_2153.
D-Glucuronate <=> L-Gulonate. L-Gulonate + NADP+ <=> D-Glucuronate + NADPH + H+ (R01481, EC 1.1.1.2). Catalysed by alcohol dehydrogenase (NADP+): A6122_2559.
L-Gulonate <=> L-Gulono-1,4-lactone. L-Gulono-1,4-lactone + H2O <=> L-Gulonate (R02933, EC 3.1.1.17). Catalysed by gluconolactonase: A6122_2724.
Ascorbate => L-Ascorbate 6-phosphate. Protein N(pi)-phospho-L-histidine + Ascorbate <=> Protein histidine + L-Ascorbate 6-phosphate (R07671, EC 2.7.1.194). Catalysed by ascorbate PTS system EIIA or EIIAB component: A6122_1958; ascorbate PTS system EIIB component: A6122_1957.
L-Ribulose 5-phosphate <=> D-Xylulose 5-phosphate (R05850, EC 5.1.3.4). Catalysed by L-ribulose-5-phosphate 4-epimerase: A6122_2523.
L-Galactose => L-Galactono-1,4-lactone. L-Galactose + NAD+ <=> L-Galactono-1,4-lactone + NADH + H+ (R07675, EC 1.1.1.122). Catalysed by D-threo-aldose 1-dehydrogenase: A6122_2420.
